# Folate biosynthesis - Pseudoleptotrichia goodfellowii
KEGG pathway lgo00790
Organism: Pseudoleptotrichia goodfellowii (Prokaryotes > Bacteria > Fusobacteriota > Pseudoleptotrichia)
Derived from the reference map by orthology, which does not show that the pathway is active here.
Class: Metabolism > Metabolism of cofactors and vitamins

Reactions:
* Dihydropteroate => Dihydrofolate. ATP + Dihydropteroate + L-Glutamate <=> ADP + Orthophosphate + Dihydrofolate (R02237, EC 6.3.2.12, 6.3.2.17). Catalysed by dihydrofolate synthase / folylpolyglutamate synthase: folC (JCM16774_1751).
* Dihydrofolate <=> Tetrahydrofolate. Tetrahydrofolate + NAD+ <=> Dihydrofolate + NADH + H+ (R00936, EC 1.5.1.3). Catalysed by dihydrofolate reductase (trimethoprim resistance protein): folA (JCM16774_1587).
* Dihydrofolate <=> Tetrahydrofolate. Tetrahydrofolate + NADP+ <=> Dihydrofolate + NADPH + H+ (R00939, EC 1.5.1.3). Catalysed by dihydrofolate reductase (trimethoprim resistance protein): folA.
* GTP => 2,5-Diamino-6-(5-phospho-D-ribosylamino)pyrimidin-4(3H)-one. GTP + 4 H2O <=> Formate + 2,5-Diamino-6-(5-phospho-D-ribosylamino)pyrimidin-4(3H)-one + 2 Orthophosphate (R00425, EC 3.5.4.25). Catalysed by 3,4-dihydroxy 2-butanone 4-phosphate synthase / GTP cyclohydrolase II: JCM16774_2003.
* Dihydrofolate <=> Folate. Dihydrofolate + NAD+ <=> Folate + NADH + H+ (R02235, EC 1.5.1.3). Catalysed by dihydrofolate reductase (trimethoprim resistance protein): folA.
* Folate => Tetrahydrofolate. Tetrahydrofolate + 2 NAD+ <=> Folate + 2 NADH + 2 H+ (R00937, EC 1.5.1.3). Catalysed by dihydrofolate reductase (trimethoprim resistance protein): folA.
* Tetrahydrofolate <=> THF-L-glutamate. ATP + Tetrahydrofolate + L-Glutamate <=> ADP + Orthophosphate + THF-L-glutamate (R00942, EC 6.3.2.17). Catalysed by dihydrofolate synthase / folylpolyglutamate synthase: folC.
* Folate => Tetrahydrofolate. Tetrahydrofolate + 2 NADP+ <=> Folate + 2 NADPH + 2 H+ (R00940, EC 1.5.1.3). Catalysed by dihydrofolate reductase (trimethoprim resistance protein): folA.
* Dihydrofolate <=> Folate. Dihydrofolate + NADP+ <=> Folate + NADPH + H+ (R02236, EC 1.5.1.3). Catalysed by dihydrofolate reductase (trimethoprim resistance protein): folA.
* THF-polyglutamate <=> THF-polyglutamate. ATP + THF-polyglutamate(n) + L-Glutamate <=> ADP + Orthophosphate + THF-polyglutamate(n+1) (R04241, EC 6.3.2.17). Catalysed by dihydrofolate synthase / folylpolyglutamate synthase: folC.
